# RNA processing > organelle machinery > pre-RNA splicing > plastidial RNA splicing > group-II intron splicing RNA helicase (RH3)

Organism: Cucumis sativus
Source: MapMan bin assignment (MapMan store resource 536)

Genes assigned to this bin (1):
- csav3_1g038160

Identifier: 16.6.1.1.10
Parent bin: RNA processing > organelle machinery > pre-RNA splicing > plastidial RNA splicing
